One subsystem of Nitrospira sp. isolate NOB03 (Dengtongchu/Genome-metabolic-model), a genome-scale metabolic model of Nitrospira sp.: 14 reactions and 10 genes.
The model file names no subsystems; reactions are grouped by the subsystem or pathway that their identifiers have in BiGG, VMH, KEGG or MetaCyc, so a group may be only a fragment of its pathway.

1. L Aspartate 3 hydroxylase
   2-Oxoglutarate + L-Aspartate + O2 -> Erythro 3 HydroxyL aspartate + CO2 + Succinate  (cytosol)

2. Ferribactin synthase  P putida specific
   L-2,4-Diaminobutanoate + Erythro 3 HydroxyL aspartate + L-Aspartate + Glycine + N5 hydroxyL ornithine + Ornithine + L-Serine + H+ -> Ferribactin Pputida KT2440 specific + 6 H2O  (cytosol)
   Genes: MEX5217143_1 and MEX5219791_1

3. Carboxymycobactin transport via ton system  extracellular
   Iron(III) chelated carboxymycobactin T (R=8 carbon, final carbon is carboxyl group) [extracellular space] + H+ [periplasm] -> Iron(III) chelated carboxymycobactin T (R=8 carbon, final carbon is carboxyl group) [periplasm] + H+ [cytosol]
   Genes: MEX5216796_1 and MEX5219210_1

4. Carboxymycobactin transport via ABC system  periplasm
   ATP [cytosol] + Iron(III) chelated carboxymycobactin T (R=8 carbon, final carbon is carboxyl group) [periplasm] + H2O [cytosol] -> ADP [cytosol] + Iron(III) chelated carboxymycobactin T (R=8 carbon, final carbon is carboxyl group) [cytosol] + H+ [cytosol] + Phosphate [cytosol]
   Genes: MEX5219381_1

5. Carboxymycobactin reductase  fmn
   2 Iron(III) chelated carboxymycobactin T (R=8 carbon, final carbon is carboxyl group) + Reduced FMN -> 2 Carboxymycobactin T (R=8 carbon, final carbon is carboxyl group) + 2 Fe2+ + FMN C17H19N4O9P + 4 H+  (cytosol)

6. Carboxymycobactin secretion  to periplasm
   Carboxymycobactin T (R=8 carbon, final carbon is carboxyl group) [cytosol] + H+ [periplasm] -> Carboxymycobactin T (R=8 carbon, final carbon is carboxyl group) [periplasm] + H+ [cytosol]

7. Carboxymycobactin secretion  to extracellular
   Carboxymycobactin T (R=8 carbon, final carbon is carboxyl group) [periplasm] + H+ [periplasm] -> Carboxymycobactin T (R=8 carbon, final carbon is carboxyl group) [extracellular space] + H+ [cytosol]

8. Iron transport from ferric dicitrate via ABC system  periplasm
   ATP [cytosol] + Fe(III)dicitrate [periplasm] + H2O [cytosol] -> ADP [cytosol] + Fe(III)dicitrate [cytosol] + H+ [cytosol] + Phosphate [cytosol]
   Genes: MEX5219381_1

9. Ferric dicitrate reductase  fmn
   2 Fe(III)dicitrate + Reduced FMN -> 4 Citrate + 2 Fe2+ + FMN C17H19N4O9P + 2 H+  (cytosol)

10. L ornithine 5 monooxygenase
   NADH + O2 + Ornithine -> H2O + N5 hydroxyL ornithine + NAD+  (cytosol)

11. Pyoverdine maduration I
   Ferribactin Pputida KT2440 specific -> Pyoverdine precursor I  (periplasm)
   Genes: MEX5217234_1 and MEX5218228_1

12. Pyoverdine maduration 2
   Pyoverdine precursor I -> Pyoverdine P putida specific  (periplasm)

13. Pyoverdine export system
   ATP [cytosol] + H2O [cytosol] + Pyoverdine P putida specific [periplasm] -> ADP [cytosol] + H+ [cytosol] + Phosphate [cytosol] + Pyoverdine P putida specific [extracellular space]
   Genes: MEX5216985_1 and MEX5216987_1 and MEX5217152_1

14. Ferripyoverdine complex formation  P putida KT2440 specific
   Iron (Fe3+) + Pyoverdine P putida specific <-> Ferrypyoverdine P putida KT2440 specific  (extracellular space)
   Genes: none (spontaneous)

Genes: MEX5219381_1, MEX5216796_1, MEX5219210_1, MEX5217143_1, MEX5219791_1, MEX5216985_1, MEX5216987_1, MEX5217152_1, MEX5217234_1, MEX5218228_1

Subsystem: Iron uptake and metabolism